Cell Envelope Biosynthesis in Corynebacterium atypicum R2070
Subsystem of EMBL GEMs Corynebacterium atypicum R2070, a genome-scale metabolic model of Corynebacterium atypicum R2070. It holds 57 reactions and 30 genes.
The model file names no subsystems; reactions are grouped by the subsystem or pathway that their identifiers have in BiGG, VMH, KEGG or MetaCyc, so a group may be only a fragment of its pathway.

- 2 D-Alanine + ATP ⇌ ADP + D-Alanyl-D-alanine + H+ + Phosphate in the cytosol. D-alanine-D-alanine ligase (reversible) (EC 6.3.2.4), encoded by WP_038605693.1.
- D-Alanyl-D-alanine + ATP + UDP-N-acetylmuramoyl-L-alanyl-D-gamma-glutamyl-meso-2,6-diaminopimelate → ADP + H+ + Phosphate + UDP-N-acetylmuramoyl-L-alanyl-D-glutamyl-meso-2,6-diaminopimeloyl-D-alanyl-D-alanine in the cytosol. UDP-N-acetylmuramoyl-L-alanyl-D-glutamyl-meso-2,6-diaminopimeloyl-D-alanyl-D-alanine synthetase (EC 6.3.2.10), encoded by WP_038606144.1.
- Undecaprenyl phosphate + UDP-N-acetylmuramoyl-L-alanyl-D-glutamyl-meso-2,6-diaminopimeloyl-D-alanyl-D-alanine → Undecaprenyl-diphospho-N-acetylmuramoyl-L-alanyl-D-glutamyl-meso-2,6-diaminopimeloyl-D-alanyl-D-alanine + UMP in the cytosol. Phospho-N-acetylmuramoyl-pentapeptide-transferase (meso-2,6-diaminopimelate) (EC 2.7.8.13), encoded by WP_038606142.1.
- UDP-N-acetyl-D-glucosamine + Undecaprenyl-diphospho-N-acetylmuramoyl-L-alanyl-D-glutamyl-meso-2,6-diaminopimeloyl-D-alanyl-D-alanine → H+ + Undecaprenyl-diphospho-N-acetylmuramoyl-(N-acetylglucosamine)-L-ala-D-glu-meso-2,6-diaminopimeloyl-D-ala-D-ala + UDP in the cytosol. UDP-N-acetylglucosamine-N-acetylmuramyl-(pentapeptide)pyrophosphoryl-undecaprenol N-acetylglucosamine transferase (EC 2.4.1.227), encoded by WP_038606140.1.
- Decanoyl-CoA (n-C10:0CoA) + H2O → CoA + Decanoate (n-C10:0) + H+ in the cytosol. Fatty-acid-CoA thioesterase (decanoate) (EC 3.1.2.2), no gene assigned.
- Acyl carrier protein + ATP + Decanoate (n-C10:0) → AMP + Decanoyl-ACP (n-C10:0ACP) + Diphosphate in the cytosol. Acyl-[acyl-carrier-protein] synthetase  (n-C10:0) (EC 6.2.1.20), no gene assigned.
- Decanoyl-ACP (n-C10:0ACP) + H+ + Malonyl-[acyl-carrier protein] → 3-Oxododecanoyl-[acyl-carrier protein] + Acyl carrier protein + CO2 in the cytosol. 3-oxoacyl-[acyl-carrier-protein] synthase (n-C12:0) (EC 2.3.1.86), no gene assigned.
- 3-Oxododecanoyl-[acyl-carrier protein] + H+ + NADPH ⇌ (R)-3-Hydroxydodecanoyl-[acyl-carrier protein] + NADP+ in the cytosol. 3-oxoacyl-[acyl-carrier-protein] reductase (n-C12:0) (EC 2.3.1.86), encoded by WP_038606489.1 or WP_051866655.1.
- Acyl carrier protein + ATP + Hexadecanoate (n-C16:0) → AMP + Palmitoyl-ACP (n-C16:0ACP) + Diphosphate in the cytosol. Acyl-[acyl-carrier-protein] synthetase  (n-C16:0) (EC 6.2.1.20), no gene assigned.
- ATP [cytosol] + CoA [cytosol] + Dodecanoate (n-C12:0) [periplasm] + H+ [periplasm] → AMP [cytosol] + Dodecanoyl-CoA (n-C12:0CoA) [cytosol] + H+ [cytosol] + Diphosphate [cytosol]. Fatty-acid-CoA ligase (dodecanoate transport via vectoral Co-A coupling), encoded by WP_038605848.1 or WP_084168354.1.
- ATP [cytosol] + CoA [cytosol] + H+ [periplasm] + Tetradecanoate (n-C14:0) [periplasm] → AMP [cytosol] + H+ [cytosol] + Diphosphate [cytosol] + Tetradecanoyl-CoA (n-C14:0CoA) [cytosol]. Fatty-acid-CoA ligase (tetradecanoate transport via vectoral Co-A coupling), encoded by WP_038605848.1 or WP_084168354.1.
- H2O + Tetradecanoyl-CoA (n-C14:0CoA) → CoA + H+ + Tetradecanoate (n-C14:0) in the cytosol. Fatty-acid-CoA thioesterase (tetradecanoate) (EC 3.1.2.2), encoded by WP_038606617.1.
- ATP [cytosol] + CoA [cytosol] + H+ [periplasm] + Tetradecenoate (n-C14:1) [periplasm] → AMP [cytosol] + H+ [cytosol] + Diphosphate [cytosol] + Tetradecenoyl-CoA (n-C14:1CoA) [cytosol]. Fatty-acid-CoA ligase (tetradecenoate transport via vectoral Co-A coupling), encoded by WP_038605848.1.
- H2O + Tetradecenoyl-CoA (n-C14:1CoA) → CoA + H+ + Tetradecenoate (n-C14:1) in the cytosol. Fatty-acid-CoA thioesterase (tetradecenoate), no gene assigned.
- ATP [cytosol] + CoA [cytosol] + H+ [periplasm] + Hexadecanoate (n-C16:0) [periplasm] → AMP [cytosol] + H+ [cytosol] + Palmitoyl-CoA (n-C16:0CoA) [cytosol] + Diphosphate [cytosol]. Fatty-acid-CoA ligase (hexadecanoate transport via vectoral Co-A coupling), encoded by WP_038605848.1 or WP_084168354.1.
- H2O + Palmitoyl-CoA (n-C16:0CoA) → CoA + H+ + Hexadecanoate (n-C16:0) in the cytosol. Fatty-acid-CoA thioesterase (hexadecanoate) (EC 3.1.2.22), encoded by WP_038606617.1.
- ATP [cytosol] + CoA [cytosol] + H+ [periplasm] + Hexadecenoate (n-C16:1) [periplasm] → AMP [cytosol] + H+ [cytosol] + Hexadecenoyl-CoA (n-C16:1CoA) [cytosol] + Diphosphate [cytosol]. Fatty-acid-CoA ligase (hexadecenoate transport via vectoral Co-A coupling), encoded by WP_038605848.1.
- H2O + Hexadecenoyl-CoA (n-C16:1CoA) → CoA + H+ + Hexadecenoate (n-C16:1) in the cytosol. Fatty-acid-CoA thioesterase (hexadecenoate), encoded by WP_038606617.1.
- ATP [cytosol] + CoA [cytosol] + H+ [periplasm] + Octadecanoate (n-C18:0) [periplasm] → AMP [cytosol] + H+ [cytosol] + Diphosphate [cytosol] + Stearoyl-CoA (n-C18:0CoA) [cytosol]. Fatty-acid-CoA ligase (octadecanoate transport via vectoral Co-A coupling), encoded by WP_038605848.1.
- ATP [cytosol] + CoA [cytosol] + H+ [periplasm] + Octadecenoate (n-C18:1) [periplasm] → AMP [cytosol] + H+ [cytosol] + Octadecenoyl-CoA (n-C18:1CoA) [cytosol] + Diphosphate [cytosol]. Fatty-acid-CoA ligase (octadecenoate transport via vectoral Co-A coupling), encoded by WP_038605848.1.
- H2O + Octadecenoyl-CoA (n-C18:1CoA) → CoA + H+ + Octadecenoate (n-C18:1) in the cytosol. Fatty-acid-CoA thioesterase (octadecenoate), no gene assigned.
- ATP [cytosol] + CoA [cytosol] + H+ [periplasm] + Hexanoate (n-C6:0) [periplasm] → AMP [cytosol] + H+ [cytosol] + Hexanoyl-CoA (n-C6:0CoA) [cytosol] + Diphosphate [cytosol]. Fatty-acid-CoA ligase (hexanoate transport via vectoral Co-A coupling), encoded by WP_038605848.1 or WP_084168354.1.
- H2O + Hexanoyl-CoA (n-C6:0CoA) → CoA + H+ + Hexanoate (n-C6:0) in the cytosol. Fatty-acid-CoA thioesterase (hexanoate), no gene assigned.
- Acetyl-CoA + D-Glucosamine 1-phosphate → N-Acetyl-D-glucosamine 1-phosphate + CoA + H+ in the cytosol. Glucosamine-1-phosphate N-acetyltransferase (EC 2.3.1.157), encoded by WP_084168201.1.
- N-Acetyl-D-glucosamine 1-phosphate + H+ + UTP → Diphosphate + UDP-N-acetyl-D-glucosamine in the cytosol. UDP-N-acetylglucosamine diphosphorylase (EC 2.7.7.23), encoded by WP_084168201.1.
- Phosphoenolpyruvate + UDP-N-acetyl-D-glucosamine → Phosphate + UDP-N-acetyl-3-O-(1-carboxyvinyl)-D-glucosamine in the cytosol. UDP-N-acetylglucosamine 1-carboxyvinyltransferase (EC 2.5.1.7), encoded by WP_038606557.1.
- H+ + NADPH + UDP-N-acetyl-3-O-(1-carboxyvinyl)-D-glucosamine → NADP+ + UDP-N-acetylmuramate in the cytosol. UDP-N-acetylenolpyruvoylglucosamine reductase (EC 1.3.1.98), encoded by WP_038607462.1.
- L-Alanine + ATP + UDP-N-acetylmuramate → ADP + H+ + Phosphate + UDP-N-acetylmuramoyl-L-alanine in the cytosol. UDP-N-acetylmuramoyl-L-alanine synthetase (EC 6.3.2.8), encoded by WP_038606138.1.
- ATP + D-Glutamate + UDP-N-acetylmuramoyl-L-alanine → ADP + H+ + Phosphate + UDP-N-acetylmuramoyl-L-alanyl-D-glutamate in the cytosol. UDP-N-acetylmuramoyl-L-alanyl-D-glutamate synthetase (EC 6.3.2.9), encoded by WP_038606141.1.
- Meso-2,6-Diaminoheptanedioate + ATP + UDP-N-acetylmuramoyl-L-alanyl-D-glutamate → ADP + H+ + Phosphate + UDP-N-acetylmuramoyl-L-alanyl-D-gamma-glutamyl-meso-2,6-diaminopimelate in the cytosol. UDP-N-acetylmuramoyl-L-alanyl-D-glutamyl-meso-2,6-diaminopimelate synthetase (EC 6.3.2.13), encoded by WP_084168091.1 or WP_084168346.1.
- CTP + D-Glucose 1-phosphate + H+ ⇌ Diphosphate + CDP-glucose in the cytosol. Alpha-D-glucose cytidylyltransferase (EC 2.7.7.33), no gene assigned.
- CDP-glucose → H2O + CDP-4-dehydro-6-deoxy-D-glucose in the cytosol. CDP glucose 4 6 dehydratase (EC 4.2.1.45), no gene assigned.
- H+ + NADH + CDP-4-dehydro-6-deoxy-D-glucose → H2O + NAD+ + CDP-4-dehydro-3-6-dideoxy-D-glucose in the cytosol. CDP 4 dehydro 6 deoxyglucose reductase, no gene assigned.
- H+ + NADH + CDP-4-dehydro-3-6-dideoxy-D-glucose → NAD+ + CDP-abequose in the cytosol. CDP abequose synthase, no gene assigned.
- CDP-abequose + Undecaprenyl diphosphate galactose-rhamnose-mannose → CDP + H+ + Undecaprenyl diphosphate galactose-rhamnose-mannose-abequose in the cytosol. Abequosyl transferase, no gene assigned.
- Acetyl-CoA + Undecaprenyl diphosphate galactose-rhamnose-mannose-abequose → CoA + Undecaprenyl diphosphate galactose-rhamnose-mannose-abequose-acetyl in the cytosol. O-antigen Acetyl-Transferase, no gene assigned.
- DTTP + D-Glucose 1-phosphate + H+ → DTDPglucose + Diphosphate in the cytosol. Glucose-1-phosphate thymidylyltransferase (EC 2.7.7.24), encoded by WP_038604335.1.
- DTDPglucose → DTDP-4-dehydro-6-deoxy-D-glucose + H2O in the cytosol. DTDPglucose 4,6-dehydratase (EC 4.2.1.46), encoded by WP_038604333.1.
- DTDP-4-dehydro-6-deoxy-D-glucose → DTDP-4-dehydro-6-deoxy-L-mannose in the cytosol. DTDP-4-dehydrorhamnose 3,5-epimerase (EC 5.1.3.13), encoded by WP_038604334.1.
- DTDP-4-dehydro-6-deoxy-L-mannose + H+ + NADPH → DTDP-L-rhamnose + NADP+ in the cytosol. DTDP-4-dehydrorhamnose reductase (EC 1.1.1.133), encoded by WP_038604651.1.
- DTDP-L-rhamnose + Undecaprenyl diphosphate galactose → DTDP + H+ + Undecaprenyl diphosphate galactose-rhamnose in the cytosol. Rhamnosyl transferase, no gene assigned.
- GDP-D-mannose + Undecaprenyl diphosphate galactose-rhamnose → GDP + H+ + Undecaprenyl diphosphate galactose-rhamnose-mannose in the cytosol. Mannosyl transferase, no gene assigned.
- D-Glucose 1-phosphate + H+ + UTP → Diphosphate + UDPglucose in the cytosol. UTP-glucose-1-phosphate uridylyltransferase (irreversible) (EC 2.7.7.9), encoded by WP_038604856.1.
- H2O + 2 NAD+ + UDPglucose → 3 H+ + 2 NADH + UDP-D-glucuronate in the cytosol. UDPglucose 6-dehydrogenase (EC 1.1.1.22), encoded by WP_038606804.1.
- D-Fructose 6-phosphate + L-Glutamine → D-Glucosamine 6-phosphate + L-Glutamate in the cytosol. Glutamine-fructose-6-phosphate transaminase (EC 2.6.1.16), encoded by WP_084168144.1.
- D-Glucosamine 1-phosphate ⇌ D-Glucosamine 6-phosphate in the cytosol. Phosphoglucosamine mutase (EC 5.4.2.10), no gene assigned.
- D-Glutamate ⇌ L-Glutamate in the cytosol. Glutamate racemase (EC 5.1.1.3), encoded by WP_084168369.1.
- H2O + 1D-myo-Inositol 1-phosphate → Myo-Inositol + Phosphate in the cytosol. Myo-inositol 1-phosphatase (EC 3.1.3.25), encoded by WP_038604766.1 or WP_038606064.1 or WP_051866734.1.
- 2 Undecaprenyl-diphospho-N-acetylmuramoyl-(N-acetylglucosamine)-L-ala-D-glu-meso-2,6-diaminopimeloyl-D-ala-D-ala → 2 H+ + Two linked disacharide pentapeptide murein units (uncrosslinked, middle of chain) + 2 Undecaprenyl diphosphate in the extracellular space. Murein polymerizing transglycosylase, encoded by WP_084168109.1.
- Two linked disacharide pentapeptide murein units (uncrosslinked, middle of chain) → D-Alanine + Two disacharide linked murein units, pentapeptide crosslinked tetrapeptide (A2pm->D-ala) (middle of chain) in the extracellular space. Murein crosslinking transpeptidase 1A:(A2pm->D-ala) (periplasm), encoded by WP_084168109.1.
- Two linked disacharide pentapeptide murein units (uncrosslinked, middle of chain) → D-Alanyl-D-alanine + Two disacharide linked murein units, pentapeptide corsslinked tripeptide (A2pm->A2pm) (middle of chain) in the extracellular space. Murein crosslinking transpeptidase 1B:(A2pm->A2pm) (periplasm), encoded by WP_084168109.1.
- Two linked disacharide pentapeptide murein units (uncrosslinked, middle of chain) + Undecaprenyl-diphospho-N-acetylmuramoyl-(N-acetylglucosamine)-L-ala-D-glu-meso-2,6-diaminopimeloyl-D-ala-D-ala → H+ + Three linked disacharide pentapeptide murein units (uncrosslinked, middle of chain) + Undecaprenyl diphosphate in the extracellular space. Murein polymerizing transglycosylase 2 (three linked units), encoded by WP_084168109.1.
- Three linked disacharide pentapeptide murein units (uncrosslinked, middle of chain) → 2 D-Alanine + Three disacharide linked murein units (pentapeptide crosslinked tetrapeptide (A2pm->D-ala) tetrapeptide corsslinked tetrapeptide (A2pm->D-ala)) (middle of chain) in the extracellular space. Murein crosslinking transpeptidase 1A:(A2pm->D-ala) (periplasm), encoded by WP_084168109.1.
- H2O + Undecaprenyl diphosphate → H+ + Phosphate + Undecaprenyl phosphate in the cytosol. Undecaprenyl-diphosphatase, encoded by WP_038605444.1.
- 2 H+ + Undecaprenyl phosphate + UDPgalactose → UMP + Undecaprenyl diphosphate galactose in the cytosol. Undecaprenol-phosphate galactosephosphotransferase, no gene assigned.
- GDP-D-mannose + H2O → GMP + 2 H+ + D-Mannose 1-phosphate in the cytosol. GDP-mannose phyrophosphatase (EC 3.6.1.21), no gene assigned.
- GDP + H+ + D-Mannose 1-phosphate → GDP-D-mannose + Phosphate in the cytosol. Mannose-1-phosphate guanylyltransferase (GDP) (EC 2.7.7.22), encoded by WP_038604656.1.

Genes: WP_038606489.1, WP_051866655.1, WP_038605693.1, WP_038606617.1, WP_038605848.1, WP_084168354.1, WP_084168201.1, WP_038604335.1, WP_038604856.1, WP_084168144.1, WP_084168369.1, WP_038604656.1, WP_084168109.1, WP_038604766.1, WP_038606064.1, WP_051866734.1, WP_038606142.1, WP_038604334.1, WP_038604651.1, WP_038604333.1, WP_084168091.1, WP_084168346.1, WP_038606557.1, WP_038606140.1, WP_038606141.1, WP_038606138.1, WP_038607462.1, WP_038605444.1, WP_038606804.1, WP_038606144.1